Organism: Malus domestica
Source: PlantRegMap (part 2 of 5)
Method: promoter scan with the factor's binding motif, no further support

Genes with the motif in their promoter, continued:
MDP0000175834, MDP0000175934, MDP0000175968, MDP0000175981, MDP0000176006, MDP0000176129, MDP0000176133, MDP0000176147, MDP0000176176, MDP0000176193, MDP0000176224, MDP0000176250, MDP0000176369, MDP0000176396, MDP0000176426, MDP0000176447, MDP0000176449, MDP0000176461, MDP0000176476, MDP0000176527, MDP0000176579, MDP0000176641, MDP0000176677, MDP0000176739, MDP0000176782,
MDP0000176790, MDP0000176796, MDP0000176803, MDP0000176867, MDP0000176996, MDP0000177010, MDP0000177022, MDP0000177042, MDP0000177055, MDP0000177069, MDP0000177080, MDP0000177097, MDP0000177099, MDP0000177126, MDP0000177278, MDP0000177288, MDP0000177291, MDP0000177294, MDP0000177297, MDP0000177339, MDP0000177386, MDP0000177396, MDP0000177422, MDP0000177442, MDP0000177449,
MDP0000177460, MDP0000177475, MDP0000177505, MDP0000177522, MDP0000177552, MDP0000177556, MDP0000177568, MDP0000177612, MDP0000177624, MDP0000177627, MDP0000177672, MDP0000177692, MDP0000177779, MDP0000177786, MDP0000177787, MDP0000177828, MDP0000178012, MDP0000178035, MDP0000178245, MDP0000178334, MDP0000178382, MDP0000178400, MDP0000178402, MDP0000178406, MDP0000178493,
MDP0000178546, MDP0000178548, MDP0000178571, MDP0000178602, MDP0000178615, MDP0000178633, MDP0000178640, MDP0000178649, MDP0000178670, MDP0000178719, MDP0000178729, MDP0000178746, MDP0000178778, MDP0000178907, MDP0000179039, MDP0000179043, MDP0000179074, MDP0000179078, MDP0000179083, MDP0000179121, MDP0000179224, MDP0000179253, MDP0000179288, MDP0000179291, MDP0000179301,
MDP0000179318, MDP0000179333, MDP0000179388, MDP0000179421, MDP0000179516, MDP0000179529, MDP0000179536, MDP0000179620, MDP0000179622, MDP0000179699, MDP0000179725, MDP0000179728, MDP0000179760, MDP0000179781, MDP0000179789, MDP0000179854, MDP0000179859, MDP0000179876, MDP0000179887, MDP0000179890, MDP0000179895, MDP0000179935, MDP0000179984, MDP0000179998, MDP0000180044,
MDP0000180105, MDP0000180165, MDP0000180167, MDP0000180178, MDP0000180195, MDP0000180203, MDP0000180222, MDP0000180266, MDP0000180291, MDP0000180310, MDP0000180317, MDP0000180376, MDP0000180410, MDP0000180461, MDP0000180509, MDP0000180536, MDP0000180709, MDP0000180752, MDP0000180827, MDP0000180936, MDP0000180995, MDP0000181027, MDP0000181036, MDP0000181053, MDP0000181120,
MDP0000181160, MDP0000181200, MDP0000181342, MDP0000181375, MDP0000181379, MDP0000181381, MDP0000181419, MDP0000181566, MDP0000181657, MDP0000181662, MDP0000181673, MDP0000181794, MDP0000181802, MDP0000181826, MDP0000181867, MDP0000181895, MDP0000181915, MDP0000181923, MDP0000181924, MDP0000181929, MDP0000181936, MDP0000182016, MDP0000182063, MDP0000182077, MDP0000182151,
MDP0000182176, MDP0000182259, MDP0000182297, MDP0000182331, MDP0000182350, MDP0000182372, MDP0000182403, MDP0000182419, MDP0000182455, MDP0000182487, MDP0000182500, MDP0000182552, MDP0000182587, MDP0000182613, MDP0000182660, MDP0000182674, MDP0000182695, MDP0000182767, MDP0000182779, MDP0000182782, MDP0000182815, MDP0000182830, MDP0000182835, MDP0000182877, MDP0000182890,
MDP0000182910, MDP0000182957, MDP0000182981, MDP0000183061, MDP0000183109, MDP0000183172, MDP0000183185, MDP0000183252, MDP0000183290, MDP0000183326, MDP0000183327, MDP0000183470, MDP0000183534, MDP0000183546, MDP0000183572, MDP0000183600, MDP0000183700, MDP0000183737, MDP0000183758, MDP0000183828, MDP0000183844, MDP0000183847, MDP0000183867, MDP0000183891, MDP0000183898,
MDP0000183910, MDP0000183935, MDP0000184002, MDP0000184044, MDP0000184067, MDP0000184069, MDP0000184106, MDP0000184204, MDP0000184271, MDP0000184300, MDP0000184308, MDP0000184324, MDP0000184387, MDP0000184420, MDP0000184424, MDP0000184463, MDP0000184480, MDP0000184534, MDP0000184544, MDP0000184610, MDP0000184687, MDP0000184737, MDP0000184738, MDP0000184743, MDP0000184756,
MDP0000184843, MDP0000184848, MDP0000184921, MDP0000184935, MDP0000184936, MDP0000184970, MDP0000185086, MDP0000185143, MDP0000185156, MDP0000185212, MDP0000185214, MDP0000185237, MDP0000185304, MDP0000185314, MDP0000185315, MDP0000185340, MDP0000185342, MDP0000185345, MDP0000185398, MDP0000185454, MDP0000185486, MDP0000185631, MDP0000185635, MDP0000185641, MDP0000185659,
MDP0000185731, MDP0000185732, MDP0000185775, MDP0000185796, MDP0000185841, MDP0000185856, MDP0000186024, MDP0000186067, MDP0000186074, MDP0000186107, MDP0000186156, MDP0000186207, MDP0000186223, MDP0000186226, MDP0000186276, MDP0000186303, MDP0000186353, MDP0000186368, MDP0000186401, MDP0000186455, MDP0000186482, MDP0000186494, MDP0000186518, MDP0000186559, MDP0000186584,
MDP0000186613, MDP0000186646, MDP0000186706, MDP0000186724, MDP0000186752, MDP0000186762, MDP0000186821, MDP0000186964, MDP0000186967, MDP0000187047, MDP0000187050, MDP0000187064, MDP0000187113, MDP0000187147, MDP0000187185, MDP0000187218, MDP0000187220, MDP0000187255, MDP0000187261, MDP0000187312, MDP0000187339, MDP0000187349, MDP0000187465, MDP0000187475, MDP0000187529,
MDP0000187549, MDP0000187558, MDP0000187560, MDP0000187617, MDP0000187636, MDP0000187655, MDP0000187703, MDP0000187830, MDP0000187883, MDP0000187921, MDP0000188067, MDP0000188076, MDP0000188085, MDP0000188157, MDP0000188194, MDP0000188214, MDP0000188229, MDP0000188276, MDP0000188310, MDP0000188323, MDP0000188339, MDP0000188446, MDP0000188450, MDP0000188477, MDP0000188529,
MDP0000188551, MDP0000188574, MDP0000188579, MDP0000188581, MDP0000188616, MDP0000188626, MDP0000188628, MDP0000188669, MDP0000188739, MDP0000188813, MDP0000188873, MDP0000188893, MDP0000188904, MDP0000188908, MDP0000188909, MDP0000188935, MDP0000188959, MDP0000188993, MDP0000189022, MDP0000189170, MDP0000189175, MDP0000189191, MDP0000189193, MDP0000189196, MDP0000189351,
MDP0000189384, MDP0000189388, MDP0000189391, MDP0000189396, MDP0000189416, MDP0000189425, MDP0000189486, MDP0000189514, MDP0000189551, MDP0000189589, MDP0000189647, MDP0000189655, MDP0000189661, MDP0000189674, MDP0000189695, MDP0000189696, MDP0000189721, MDP0000189746, MDP0000189755, MDP0000189779, MDP0000189874, MDP0000189901, MDP0000189905, MDP0000189914, MDP0000189931,
MDP0000189932, MDP0000189941, MDP0000189985, MDP0000190010, MDP0000190029, MDP0000190071, MDP0000190105, MDP0000190249, MDP0000190288, MDP0000190324, MDP0000190335, MDP0000190336, MDP0000190347, MDP0000190460, MDP0000190484, MDP0000190496, MDP0000190521, MDP0000190524, MDP0000190529, MDP0000190535, MDP0000190605, MDP0000190750, MDP0000190809, MDP0000190814, MDP0000190824,
MDP0000190828, MDP0000190871, MDP0000190889, MDP0000190945, MDP0000190965, MDP0000190968, MDP0000191017, MDP0000191048, MDP0000191077, MDP0000191079, MDP0000191099, MDP0000191179, MDP0000191216, MDP0000191228, MDP0000191304, MDP0000191311, MDP0000191358, MDP0000191385, MDP0000191455, MDP0000191460, MDP0000191472, MDP0000191486, MDP0000191607, MDP0000191633, MDP0000191680,
MDP0000191698, MDP0000191727, MDP0000191737, MDP0000191741, MDP0000191749, MDP0000191787, MDP0000191837, MDP0000191854, MDP0000191867, MDP0000191926, MDP0000191937, MDP0000191938, MDP0000191948, MDP0000192041, MDP0000192078, MDP0000192108, MDP0000192154, MDP0000192231, MDP0000192271, MDP0000192349, MDP0000192363, MDP0000192372, MDP0000192381, MDP0000192382, MDP0000192432,
MDP0000192468, MDP0000192586, MDP0000192592, MDP0000192617, MDP0000192721, MDP0000192747, MDP0000192776, MDP0000192825, MDP0000192830, MDP0000192859, MDP0000192868, MDP0000192895, MDP0000192949, MDP0000192962, MDP0000193031, MDP0000193069, MDP0000193144, MDP0000193145, MDP0000193157, MDP0000193159, MDP0000193208, MDP0000193371, MDP0000193389, MDP0000193393, MDP0000193411,
MDP0000193560, MDP0000193561, MDP0000193702, MDP0000193729, MDP0000193748, MDP0000193753, MDP0000193773, MDP0000193777, MDP0000193840, MDP0000193868, MDP0000193872, MDP0000193877, MDP0000193908, MDP0000193975, MDP0000193988, MDP0000194047, MDP0000194050, MDP0000194053, MDP0000194070, MDP0000194082, MDP0000194111, MDP0000194211, MDP0000194252, MDP0000194322, MDP0000194411,
MDP0000194505, MDP0000194565, MDP0000194587, MDP0000194603, MDP0000194635, MDP0000194672, MDP0000194722, MDP0000194724, MDP0000194779, MDP0000194870, MDP0000194893, MDP0000194903, MDP0000195002, MDP0000195076, MDP0000195122, MDP0000195162, MDP0000195257, MDP0000195261, MDP0000195482, MDP0000195502, MDP0000195538, MDP0000195541, MDP0000195577, MDP0000195578, MDP0000195599,
MDP0000195666, MDP0000195675, MDP0000195681, MDP0000195734, MDP0000195759, MDP0000195764, MDP0000195769, MDP0000195837, MDP0000195858, MDP0000195859, MDP0000195867, MDP0000195879, MDP0000195882, MDP0000195904, MDP0000195912, MDP0000195946, MDP0000195958, MDP0000195980, MDP0000195987, MDP0000195996, MDP0000195997, MDP0000196040, MDP0000196054, MDP0000196056, MDP0000196059,
MDP0000196070, MDP0000196102, MDP0000196107, MDP0000196263, MDP0000196299, MDP0000196325, MDP0000196358, MDP0000196363, MDP0000196401, MDP0000196402, MDP0000196474, MDP0000196515, MDP0000196541, MDP0000196563, MDP0000196574, MDP0000196744, MDP0000196801, MDP0000196817, MDP0000196854, MDP0000196856, MDP0000196894, MDP0000196904, MDP0000196970, MDP0000197022, MDP0000197096,
MDP0000197160, MDP0000197199, MDP0000197247, MDP0000197281, MDP0000197283, MDP0000197294, MDP0000197375, MDP0000197415, MDP0000197427, MDP0000197459, MDP0000197462, MDP0000197466, MDP0000197469, MDP0000197479, MDP0000197497, MDP0000197534, MDP0000197580, MDP0000197593, MDP0000197610, MDP0000197624, MDP0000197677, MDP0000197695, MDP0000197707, MDP0000197716, MDP0000197731,
MDP0000197733, MDP0000197826, MDP0000197943, MDP0000197958, MDP0000197977, MDP0000197983, MDP0000198007, MDP0000198012, MDP0000198057, MDP0000198104, MDP0000198152, MDP0000198227, MDP0000198327, MDP0000198343, MDP0000198372, MDP0000198385, MDP0000198447, MDP0000198699, MDP0000198702, MDP0000198741, MDP0000198747, MDP0000198786, MDP0000198797, MDP0000198843, MDP0000198874,
MDP0000199024, MDP0000199068, MDP0000199149, MDP0000199179, MDP0000199184, MDP0000199198, MDP0000199225, MDP0000199242, MDP0000199386, MDP0000199411, MDP0000199422, MDP0000199487, MDP0000199532, MDP0000199795, MDP0000199810, MDP0000199837, MDP0000199856, MDP0000199864, MDP0000199885, MDP0000199896, MDP0000199898, MDP0000199921, MDP0000199922, MDP0000199925, MDP0000199939,
MDP0000199969, MDP0000200038, MDP0000200045, MDP0000200105, MDP0000200164, MDP0000200240, MDP0000200243, MDP0000200256, MDP0000200318, MDP0000200319, MDP0000200325, MDP0000200442, MDP0000200486, MDP0000200563, MDP0000200590, MDP0000200612, MDP0000200675, MDP0000200709, MDP0000200768, MDP0000200777, MDP0000200779, MDP0000200836, MDP0000201048, MDP0000201049, MDP0000201056,
MDP0000201089, MDP0000201120, MDP0000201158, MDP0000201186, MDP0000201196, MDP0000201197, MDP0000201258, MDP0000201315, MDP0000201460, MDP0000201472, MDP0000201494, MDP0000201554, MDP0000201559, MDP0000201578, MDP0000201582, MDP0000201595, MDP0000201638, MDP0000201701, MDP0000201708, MDP0000201754, MDP0000201775, MDP0000201844, MDP0000201854, MDP0000201865, MDP0000201891,
MDP0000201905, MDP0000201966, MDP0000202038, MDP0000202051, MDP0000202123, MDP0000202183, MDP0000202184, MDP0000202258, MDP0000202281, MDP0000202282, MDP0000202315, MDP0000202358, MDP0000202391, MDP0000202412, MDP0000202417, MDP0000202451, MDP0000202463, MDP0000202550, MDP0000202575, MDP0000202596, MDP0000202598, MDP0000202657, MDP0000202751, MDP0000202766, MDP0000202827,
MDP0000202829, MDP0000202841, MDP0000202870, MDP0000202929, MDP0000203015, MDP0000203035, MDP0000203067, MDP0000203088, MDP0000203097, MDP0000203108, MDP0000203185, MDP0000203199, MDP0000203218, MDP0000203241, MDP0000203246, MDP0000203270, MDP0000203274, MDP0000203278, MDP0000203465, MDP0000203493, MDP0000203495, MDP0000203499, MDP0000203531, MDP0000203627, MDP0000203666,
MDP0000203740, MDP0000203756, MDP0000203783, MDP0000203822, MDP0000203927, MDP0000203941, MDP0000203958, MDP0000203964, MDP0000203999, MDP0000204036, MDP0000204079, MDP0000204103, MDP0000204114, MDP0000204120, MDP0000204127, MDP0000204132, MDP0000204150, MDP0000204236, MDP0000204347, MDP0000204375, MDP0000204385, MDP0000204446, MDP0000204511, MDP0000204516, MDP0000204546,
MDP0000204575, MDP0000204611, MDP0000204619, MDP0000204624, MDP0000204639, MDP0000204690, MDP0000204698, MDP0000204719, MDP0000204731, MDP0000204791, MDP0000204804, MDP0000204864, MDP0000204871, MDP0000204900, MDP0000204956, MDP0000205018, MDP0000205049, MDP0000205080, MDP0000205093, MDP0000205101, MDP0000205113, MDP0000205145, MDP0000205182, MDP0000205224, MDP0000205226,
MDP0000205444, MDP0000205491, MDP0000205497, MDP0000205529, MDP0000205601, MDP0000205651, MDP0000205657, MDP0000205660, MDP0000205665, MDP0000205684, MDP0000205688, MDP0000205695, MDP0000205727, MDP0000205780, MDP0000205823, MDP0000205864, MDP0000205893, MDP0000205921, MDP0000205935, MDP0000205962, MDP0000206009, MDP0000206050, MDP0000206073, MDP0000206080, MDP0000206118,
MDP0000206121, MDP0000206189, MDP0000206198, MDP0000206284, MDP0000206346, MDP0000206347, MDP0000206446, MDP0000206455, MDP0000206547, MDP0000206618, MDP0000206667, MDP0000206691, MDP0000206720, MDP0000206902, MDP0000206910, MDP0000206932, MDP0000207079, MDP0000207096, MDP0000207099, MDP0000207103, MDP0000207166, MDP0000207220, MDP0000207259, MDP0000207264, MDP0000207294,
MDP0000207521, MDP0000207578, MDP0000207588, MDP0000207770, MDP0000207820, MDP0000207831, MDP0000207839, MDP0000207858, MDP0000207888, MDP0000207984, MDP0000208026, MDP0000208046, MDP0000208069, MDP0000208105, MDP0000208152, MDP0000208161, MDP0000208167, MDP0000208171, MDP0000208326, MDP0000208345, MDP0000208349, MDP0000208374, MDP0000208389, MDP0000208402, MDP0000208614,
MDP0000208634, MDP0000208739, MDP0000208822, MDP0000208843, MDP0000208902, MDP0000208958, MDP0000209008, MDP0000209028, MDP0000209084, MDP0000209144, MDP0000209145, MDP0000209147, MDP0000209148, MDP0000209190, MDP0000209236, MDP0000209368, MDP0000209383, MDP0000209491, MDP0000209498, MDP0000209502, MDP0000209512, MDP0000209523, MDP0000209563, MDP0000209633, MDP0000209665,
MDP0000209681, MDP0000209689, MDP0000209705, MDP0000209764, MDP0000209818, MDP0000209821, MDP0000209843, MDP0000209860, MDP0000210007, MDP0000210048, MDP0000210137, MDP0000210138, MDP0000210155, MDP0000210218, MDP0000210250, MDP0000210308, MDP0000210333, MDP0000210334, MDP0000210354, MDP0000210404, MDP0000210406, MDP0000210431, MDP0000210510, MDP0000210537, MDP0000210560,
MDP0000210585, MDP0000210641, MDP0000210735, MDP0000210772, MDP0000210775, MDP0000210843, MDP0000210875, MDP0000210893, MDP0000210897, MDP0000210909, MDP0000210917, MDP0000211096, MDP0000211135, MDP0000211180, MDP0000211194, MDP0000211229, MDP0000211241, MDP0000211271, MDP0000211294, MDP0000211422, MDP0000211439, MDP0000211456, MDP0000211530, MDP0000211544, MDP0000211560,
MDP0000211670, MDP0000211685, MDP0000211724, MDP0000211733, MDP0000211758, MDP0000211789, MDP0000211815, MDP0000211981, MDP0000211988, MDP0000211991, MDP0000212007, MDP0000212039, MDP0000212045, MDP0000212068, MDP0000212140, MDP0000212156, MDP0000212163, MDP0000212234, MDP0000212251, MDP0000212263, MDP0000212359, MDP0000212372, MDP0000212405, MDP0000212458, MDP0000212459,
MDP0000212463, MDP0000212468, MDP0000212507, MDP0000212520, MDP0000212543, MDP0000212881, MDP0000212988, MDP0000213004, MDP0000213066, MDP0000213095, MDP0000213102, MDP0000213111, MDP0000213112, MDP0000213123, MDP0000213184, MDP0000213223, MDP0000213265, MDP0000213348, MDP0000213372, MDP0000213404, MDP0000213491, MDP0000213555, MDP0000213588, MDP0000213618, MDP0000213630,
MDP0000213640, MDP0000213649, MDP0000213674, MDP0000213678, MDP0000213704, MDP0000213746, MDP0000213755, MDP0000213846, MDP0000213893, MDP0000213940, MDP0000213957, MDP0000213991, MDP0000214093, MDP0000214139, MDP0000214177, MDP0000214200, MDP0000214257, MDP0000214258, MDP0000214270, MDP0000214285, MDP0000214291, MDP0000214339, MDP0000214384, MDP0000214396, MDP0000214465,
MDP0000214532, MDP0000214537, MDP0000214577, MDP0000214588, MDP0000214647, MDP0000214657, MDP0000214675, MDP0000214746, MDP0000214747, MDP0000214748, MDP0000214773, MDP0000214811, MDP0000214822, MDP0000214843, MDP0000214875, MDP0000214900, MDP0000214905, MDP0000214968, MDP0000215079, MDP0000215105, MDP0000215106, MDP0000215194, MDP0000215213, MDP0000215232, MDP0000215235,
MDP0000215280, MDP0000215281, MDP0000215326, MDP0000215346, MDP0000215371, MDP0000215414, MDP0000215473, MDP0000215569, MDP0000215578, MDP0000215621, MDP0000215642, MDP0000215667, MDP0000215722, MDP0000215747, MDP0000215771, MDP0000215889, MDP0000215920, MDP0000215984, MDP0000215991, MDP0000216026, MDP0000216030, MDP0000216052, MDP0000216060, MDP0000216080, MDP0000216116,
MDP0000216131, MDP0000216152, MDP0000216207, MDP0000216218, MDP0000216224, MDP0000216225, MDP0000216337, MDP0000216401, MDP0000216404, MDP0000216436, MDP0000216467, MDP0000216517, MDP0000216575, MDP0000216586, MDP0000216667, MDP0000216668, MDP0000216688, MDP0000216692, MDP0000216740, MDP0000216766, MDP0000216857, MDP0000216937, MDP0000216946, MDP0000217006, MDP0000217124,
MDP0000217138, MDP0000217184, MDP0000217314, MDP0000217355, MDP0000217404, MDP0000217430, MDP0000217448, MDP0000217510, MDP0000217516, MDP0000217517, MDP0000217521, MDP0000217526, MDP0000217554, MDP0000217619, MDP0000217637, MDP0000217687, MDP0000217739, MDP0000217773, MDP0000217778, MDP0000217795, MDP0000217829, MDP0000217851, MDP0000217948, MDP0000217952, MDP0000217985,
MDP0000218122, MDP0000218136, MDP0000218166, MDP0000218305, MDP0000218420, MDP0000218440, MDP0000218527, MDP0000218530, MDP0000218579, MDP0000218617, MDP0000218627, MDP0000218648, MDP0000218687, MDP0000218723, MDP0000218786, MDP0000218819, MDP0000218859, MDP0000218881, MDP0000218897, MDP0000218935, MDP0000218957, MDP0000218959, MDP0000218960, MDP0000218980, MDP0000218986,
MDP0000219014, MDP0000219037, MDP0000219041, MDP0000219089, MDP0000219155, MDP0000219187, MDP0000219220, MDP0000219234, MDP0000219269, MDP0000219279, MDP0000219284, MDP0000219292, MDP0000219359, MDP0000219449, MDP0000219508, MDP0000219528, MDP0000219570, MDP0000219577, MDP0000219581, MDP0000219662, MDP0000219774, MDP0000219778, MDP0000219841, MDP0000219849, MDP0000219859,
MDP0000219860, MDP0000219925, MDP0000220008, MDP0000220028, MDP0000220037, MDP0000220038, MDP0000220092, MDP0000220167, MDP0000220179, MDP0000220197, MDP0000220226, MDP0000220270, MDP0000220273, MDP0000220458, MDP0000220484, MDP0000220519, MDP0000220565, MDP0000220584, MDP0000220601, MDP0000220633, MDP0000220675, MDP0000220692, MDP0000220705, MDP0000220716, MDP0000220752,
MDP0000220790, MDP0000220851, MDP0000220947, MDP0000220977, MDP0000221028, MDP0000221053, MDP0000221126, MDP0000221214, MDP0000221319, MDP0000221335, MDP0000221379, MDP0000221463, MDP0000221477, MDP0000221602, MDP0000221695, MDP0000221699, MDP0000221702, MDP0000221735, MDP0000221766, MDP0000221769, MDP0000221794, MDP0000221796, MDP0000221871, MDP0000221961, MDP0000221977,
MDP0000222039, MDP0000222043, MDP0000222098, MDP0000222217, MDP0000222269, MDP0000222377, MDP0000222443, MDP0000222474, MDP0000222491, MDP0000222590, MDP0000222706, MDP0000222760, MDP0000222775, MDP0000222966, MDP0000223028, MDP0000223040, MDP0000223092, MDP0000223170, MDP0000223199, MDP0000223201, MDP0000223341, MDP0000223371, MDP0000223422, MDP0000223486, MDP0000223511,
MDP0000223580, MDP0000223609, MDP0000223669, MDP0000223686, MDP0000223726, MDP0000223735, MDP0000223771, MDP0000223822, MDP0000223828, MDP0000223843, MDP0000223864, MDP0000223879, MDP0000223887, MDP0000223942, MDP0000223990, MDP0000224017, MDP0000224022, MDP0000224040, MDP0000224106, MDP0000224114, MDP0000224116, MDP0000224222, MDP0000224230, MDP0000224252, MDP0000224255,
MDP0000224275, MDP0000224327, MDP0000224397, MDP0000224423, MDP0000224529, MDP0000224566, MDP0000224586, MDP0000224592, MDP0000224603, MDP0000224606, MDP0000224653, MDP0000224661, MDP0000224698, MDP0000224706, MDP0000224779, MDP0000224792, MDP0000224825, MDP0000224875, MDP0000224930, MDP0000224931, MDP0000225038, MDP0000225072, MDP0000225134, MDP0000225159, MDP0000225163,
MDP0000225179, MDP0000225209, MDP0000225251, MDP0000225255, MDP0000225330, MDP0000225357, MDP0000225397, MDP0000225403, MDP0000225404, MDP0000225463, MDP0000225482, MDP0000225486, MDP0000225502, MDP0000225509, MDP0000225524, MDP0000225540, MDP0000225569, MDP0000225683, MDP0000225751, MDP0000225752, MDP0000225808, MDP0000225842, MDP0000225851, MDP0000225942, MDP0000225961,
MDP0000225964, MDP0000225975, MDP0000225980, MDP0000225995, MDP0000226035, MDP0000226062, MDP0000226063, MDP0000226112, MDP0000226161, MDP0000226188, MDP0000226193, MDP0000226231, MDP0000226252, MDP0000226276, MDP0000226279, MDP0000226405, MDP0000226434, MDP0000226467, MDP0000226472, MDP0000226528, MDP0000226530, MDP0000226651, MDP0000226678, MDP0000226787, MDP0000226793,
MDP0000226799, MDP0000226874, MDP0000226879, MDP0000226904, MDP0000226935, MDP0000226962, MDP0000226967, MDP0000226971, MDP0000227011, MDP0000227031, MDP0000227076, MDP0000227084, MDP0000227095, MDP0000227143, MDP0000227174, MDP0000227204, MDP0000227289, MDP0000227461, MDP0000227503, MDP0000227504, MDP0000227552, MDP0000227573, MDP0000227588, MDP0000227598, MDP0000227955,
MDP0000228003, MDP0000228053, MDP0000228065, MDP0000228072, MDP0000228102, MDP0000228138, MDP0000228166, MDP0000228257, MDP0000228264, MDP0000228282, MDP0000228302, MDP0000228321, MDP0000228367, MDP0000228398, MDP0000228472, MDP0000228481, MDP0000228511, MDP0000228522, MDP0000228542, MDP0000228595, MDP0000228662, MDP0000228681, MDP0000228728, MDP0000228739, MDP0000228790,
MDP0000228855, MDP0000228862, MDP0000228938, MDP0000228962, MDP0000228983, MDP0000229018, MDP0000229031, MDP0000229078, MDP0000229084, MDP0000229128, MDP0000229159, MDP0000229163, MDP0000229222, MDP0000229251, MDP0000229313, MDP0000229370, MDP0000229529, MDP0000229589, MDP0000229645, MDP0000229741, MDP0000229754, MDP0000229760, MDP0000229768, MDP0000229856, MDP0000229894,
MDP0000229926, MDP0000230005, MDP0000230022, MDP0000230038, MDP0000230081, MDP0000230088, MDP0000230212, MDP0000230260, MDP0000230263, MDP0000230308, MDP0000230332, MDP0000230389, MDP0000230402, MDP0000230425, MDP0000230433, MDP0000230434, MDP0000230480, MDP0000230482, MDP0000230557, MDP0000230564, MDP0000230600, MDP0000230621, MDP0000230727, MDP0000230797, MDP0000230908,
MDP0000230910, MDP0000230915, MDP0000230925, MDP0000230980, MDP0000231002, MDP0000231032, MDP0000231035, MDP0000231050, MDP0000231172, MDP0000231210, MDP0000231266, MDP0000231304, MDP0000231315, MDP0000231391, MDP0000231452, MDP0000231465, MDP0000231476, MDP0000231478, MDP0000231490, MDP0000231505, MDP0000231519, MDP0000231605, MDP0000231616, MDP0000231646, MDP0000231687,
MDP0000231698, MDP0000231711, MDP0000231718, MDP0000231774, MDP0000231789, MDP0000231800, MDP0000231818, MDP0000231821, MDP0000231830, MDP0000231837, MDP0000231863, MDP0000231948, MDP0000231959, MDP0000231962, MDP0000231982, MDP0000232008, MDP0000232074, MDP0000232111, MDP0000232165, MDP0000232169, MDP0000232174, MDP0000232181, MDP0000232341, MDP0000232351, MDP0000232380,
MDP0000232393, MDP0000232447, MDP0000232509, MDP0000232521, MDP0000232532, MDP0000232535, MDP0000232588, MDP0000232630, MDP0000232699, MDP0000232713, MDP0000232717, MDP0000232803, MDP0000232830, MDP0000232843, MDP0000232884, MDP0000232897, MDP0000232899, MDP0000232910, MDP0000232948, MDP0000233038, MDP0000233098, MDP0000233141, MDP0000233166, MDP0000233239, MDP0000233288,
MDP0000233321, MDP0000233347, MDP0000233405, MDP0000233489, MDP0000233503, MDP0000233522, MDP0000233559, MDP0000233630, MDP0000233649, MDP0000233668, MDP0000233681, MDP0000233744, MDP0000233761, MDP0000233784, MDP0000233803, MDP0000233843, MDP0000233923, MDP0000233935, MDP0000233948, MDP0000233952, MDP0000233983, MDP0000234024, MDP0000234120, MDP0000234147, MDP0000234164,
MDP0000234244, MDP0000234267, MDP0000234271, MDP0000234291, MDP0000234292, MDP0000234294, MDP0000234336, MDP0000234409, MDP0000234427, MDP0000234431, MDP0000234480, MDP0000234509, MDP0000234595, MDP0000234690, MDP0000234754, MDP0000234756, MDP0000234834, MDP0000234882, MDP0000234893, MDP0000234929, MDP0000234949, MDP0000234955, MDP0000235111, MDP0000235134, MDP0000235236,
MDP0000235280, MDP0000235350, MDP0000235425, MDP0000235454, MDP0000235611, MDP0000235663, MDP0000235673, MDP0000235722, MDP0000235734, MDP0000235765, MDP0000235784, MDP0000235788, MDP0000235992, MDP0000236006, MDP0000236311, MDP0000236462, MDP0000236542, MDP0000236593, MDP0000236595, MDP0000236618, MDP0000236701, MDP0000236744, MDP0000236779, MDP0000236805, MDP0000236820,
MDP0000236864, MDP0000236866, MDP0000236942, MDP0000237026, MDP0000237114, MDP0000237117, MDP0000237124, MDP0000237134, MDP0000237185, MDP0000237387, MDP0000237395, MDP0000237396, MDP0000237441, MDP0000237464, MDP0000237467, MDP0000237580, MDP0000237586, MDP0000237591, MDP0000237604, MDP0000237619, MDP0000237659, MDP0000237685, MDP0000237701, MDP0000237723, MDP0000237744,
MDP0000237821, MDP0000237840, MDP0000237862, MDP0000237903, MDP0000237953, MDP0000238064, MDP0000238119, MDP0000238214, MDP0000238238, MDP0000238252, MDP0000238271, MDP0000238381, MDP0000238382, MDP0000238430, MDP0000238444, MDP0000238556, MDP0000238639, MDP0000238663, MDP0000238832, MDP0000238833, MDP0000238889, MDP0000238896, MDP0000238910, MDP0000238928, MDP0000238941,
MDP0000238942, MDP0000238943, MDP0000238967, MDP0000238994, MDP0000239006, MDP0000239024, MDP0000239029, MDP0000239059, MDP0000239083, MDP0000239122, MDP0000239170, MDP0000239177, MDP0000239178, MDP0000239235, MDP0000239310, MDP0000239325, MDP0000239330, MDP0000239407, MDP0000239503, MDP0000239508, MDP0000239522, MDP0000239530, MDP0000239614, MDP0000239669, MDP0000239728

Regulon: MDP0000273251 targets
